AGORA2 Staphylococcus xylosus ERR2221131: Fatty acid synthesis
Organism: Staphylococcus xylosus ERR2221131
121 reactions and 19 genes.

1. 10-methyl-trans-undec-2-enoyl-ACPNAD+ oxidoreductase (A-specific) (EAR10M11x), EC 1.3.1.9
   10-methyl-trans-undec-2-enoyl-ACP + H+ + NADH → 10-methyl-undecanoyl-ACP + NAD+  (cytosol)
   Genes: ERR2221131.contigs.RAST.CDS.1122

2. 10-methyl-undecanoyl-ACPmalonyl-[acyl-carrier-protein] C-acyltransferase (decarboxylating) (3OAS10M11), EC 2.3.1.41
   10-methyl-undecanoyl-ACP + H+ + Malonyl-[acyl-carrier protein] → 12-methyl-3-oxo-tridecanoyl-ACP + acyl carrier protein + CO2  (cytosol)
   Genes: (ERR2221131.contigs.RAST.CDS.588 or ERR2221131.contigs.RAST.CDS.2416) and ERR2221131.contigs.RAST.CDS.589

3. 12-methyl-3-oxo-tridecanoyl-ACPNADP+ oxidoreductase (3OAR12M13), EC 1.1.1.100
   12-methyl-3-oxo-tridecanoyl-ACP + H+ + NADPH ⇌ 12-methyl-3-hydroxy-tridecanoyl-ACP + NADP+  (cytosol)
   Genes: ERR2221131.contigs.RAST.CDS.1951 or ERR2221131.contigs.RAST.CDS.2751 or ERR2221131.contigs.RAST.CDS.1959 or ERR2221131.contigs.RAST.CDS.2068 or ERR2221131.contigs.RAST.CDS.221 or ERR2221131.contigs.RAST.CDS.355

4. Fatty-acyl-ACP synthase (n-C14:0ACP), reversed (FAS140ACPrev)
   acyl carrier protein + CO2 + H2O + Myristoyl-ACP (n-C14:0ACP) + 2 NADP+ → Dodecanoyl-ACP (n-C12:0ACP) + 3 H+ + Malonyl-[acyl-carrier protein] + 2 NADPH  (cytosol)

5. 3-oxoacyl-[acyl-carrier-protein] synthase (n-C14:0) (3OAS140), EC 2.3.1.41
   Dodecanoyl-ACP (n-C12:0ACP) + H+ + Malonyl-[acyl-carrier protein] → 3-Oxotetradecanoyl-[acyl-carrier protein] + acyl carrier protein + CO2  (cytosol)
   Genes: (ERR2221131.contigs.RAST.CDS.588 or ERR2221131.contigs.RAST.CDS.2416) and ERR2221131.contigs.RAST.CDS.589

6. 3-oxoacyl-[acyl-carrier-protein] reductase (n-C14:0) (3OAR140), EC 1.1.1.100
   3-Oxotetradecanoyl-[acyl-carrier protein] + H+ + NADPH ⇌ (R)-3-Hydroxytetradecanoyl-[acyl-carrier protein] + NADP+  (cytosol)
   Genes: ERR2221131.contigs.RAST.CDS.2068 or ERR2221131.contigs.RAST.CDS.1959 or ERR2221131.contigs.RAST.CDS.1951 or ERR2221131.contigs.RAST.CDS.2751 or ERR2221131.contigs.RAST.CDS.355 or ERR2221131.contigs.RAST.CDS.221

7. 3-hydroxyacyl-[acyl-carrier-protein] dehydratase (n-C14:0) (3HAD140), EC 4.2.1.59
   (R)-3-Hydroxytetradecanoyl-[acyl-carrier protein] → H2O + trans-Tetradec-2-enoyl-[acyl-carrier protein]  (cytosol)

8. enoyl-[acyl-carrier-protein] reductase (NADH) (n-C14:0) (EAR140x), EC 1.3.1.9
   H+ + NADH + trans-Tetradec-2-enoyl-[acyl-carrier protein] → Myristoyl-ACP (n-C14:0ACP) + NAD+  (cytosol)
   Genes: ERR2221131.contigs.RAST.CDS.1122

9. 3-oxoacyl-[acyl-carrier-protein] synthase (n-C16:0) (3OAS160), EC 2.3.1.41
   H+ + Malonyl-[acyl-carrier protein] + Myristoyl-ACP (n-C14:0ACP) → 3-Oxohexadecanoyl-[acyl-carrier protein] + acyl carrier protein + CO2  (cytosol)
   Genes: ERR2221131.contigs.RAST.CDS.589 and (ERR2221131.contigs.RAST.CDS.2416 or ERR2221131.contigs.RAST.CDS.588)

10. 3-oxoacyl-[acyl-carrier-protein] reductase (n-C16:0) (3OAR160), EC 1.1.1.100
   3-Oxohexadecanoyl-[acyl-carrier protein] + H+ + NADPH ⇌ R-3-hydroxypalmitoyl-[acyl-carrier protein] + NADP+  (cytosol)
   Genes: ERR2221131.contigs.RAST.CDS.221 or ERR2221131.contigs.RAST.CDS.355 or ERR2221131.contigs.RAST.CDS.1951 or ERR2221131.contigs.RAST.CDS.2751 or ERR2221131.contigs.RAST.CDS.1959 or ERR2221131.contigs.RAST.CDS.2068

11. 3-hydroxyacyl-[acyl-carrier-protein] dehydratase (n-C16:0) (3HAD160), EC 4.2.1.59
   R-3-hydroxypalmitoyl-[acyl-carrier protein] → H2O + trans-Hexadec-2-enoyl-[acyl-carrier protein]  (cytosol)

12. enoyl-[acyl-carrier-protein] reductase (NADH) (n-C16:0) (EAR160x), EC 1.3.1.9
   H+ + NADH + trans-Hexadec-2-enoyl-[acyl-carrier protein] → NAD+ + Palmitoyl-ACP (n-C16:0ACP)  (cytosol)
   Genes: ERR2221131.contigs.RAST.CDS.1122

13. 3-oxoacyl-[acyl-carrier-protein] synthase (n-C18:0) (3OAS180), EC 2.3.1.41
   H+ + Malonyl-[acyl-carrier protein] + Palmitoyl-ACP (n-C16:0ACP) → 3-Oxooctadecanoyl-[acyl-carrier protein] + acyl carrier protein + CO2  (cytosol)
   Genes: (ERR2221131.contigs.RAST.CDS.2416 or ERR2221131.contigs.RAST.CDS.588) and ERR2221131.contigs.RAST.CDS.589

14. 3-oxoacyl-[acyl-carrier-protein] reductase (n-C18:0) (3OAR180), EC 1.1.1.100
   3-Oxooctadecanoyl-[acyl-carrier protein] + H+ + NADPH ⇌ (R)-3-Hydroxyoctadecanoyl-[acyl-carrier protein] + NADP+  (cytosol)
   Genes: ERR2221131.contigs.RAST.CDS.221 or ERR2221131.contigs.RAST.CDS.355 or ERR2221131.contigs.RAST.CDS.2068 or ERR2221131.contigs.RAST.CDS.1959 or ERR2221131.contigs.RAST.CDS.2751 or ERR2221131.contigs.RAST.CDS.1951

15. 3-hydroxyacyl-[acyl-carrier-protein] dehydratase (n-C18:0) (3HAD180), EC 4.2.1.59
   (R)-3-Hydroxyoctadecanoyl-[acyl-carrier protein] → H2O + trans-octadec-2-enoyl-[acyl-carrier protein]  (cytosol)

16. enoyl-[acyl-carrier-protein] reductase (NADH) (n-C18:0) (EAR180x), EC 1.3.1.9
   H+ + NADH + trans-octadec-2-enoyl-[acyl-carrier protein] → NAD+ + Octadecanoyl-ACP (n-C18:0ACP)  (cytosol)
   Genes: ERR2221131.contigs.RAST.CDS.1122

17. 3-oxoacyl-[acyl-carrier-protein] synthase (n-C10:0) (3OAS100), EC 2.3.1.41
   H+ + Malonyl-[acyl-carrier protein] + Octanoyl-ACP (n-C8:0ACP) → 3-Oxodecanoyl-[acyl-carrier protein] + acyl carrier protein + CO2  (cytosol)
   Genes: ERR2221131.contigs.RAST.CDS.589 and (ERR2221131.contigs.RAST.CDS.588 or ERR2221131.contigs.RAST.CDS.2416)

18. 3-oxoacyl-[acyl-carrier-protein] reductase (n-C10:0) (3OAR100), EC 1.1.1.100
   3-Oxodecanoyl-[acyl-carrier protein] + H+ + NADPH ⇌ (R)-3-Hydroxydecanoyl-[acyl-carrier protein] + NADP+  (cytosol)
   Genes: ERR2221131.contigs.RAST.CDS.221 or ERR2221131.contigs.RAST.CDS.355 or ERR2221131.contigs.RAST.CDS.2751 or ERR2221131.contigs.RAST.CDS.1951 or ERR2221131.contigs.RAST.CDS.2068 or ERR2221131.contigs.RAST.CDS.1959

19. 3-hydroxyacyl-[acyl-carrier-protein] dehydratase (n-C10:0) (3HAD100), EC 4.2.1.59
   (R)-3-Hydroxydecanoyl-[acyl-carrier protein] → H2O + trans-Dec-2-enoyl-[acyl-carrier protein]  (cytosol)

20. enoyl-[acyl-carrier-protein] reductase (NADH) (n-C10:0) (EAR100x), EC 1.3.1.9
   H+ + NADH + trans-Dec-2-enoyl-[acyl-carrier protein] → Decanoyl-ACP (n-C10:0ACP) + NAD+  (cytosol)
   Genes: ERR2221131.contigs.RAST.CDS.1122

21. 3-oxoacyl-[acyl-carrier-protein] synthase (n-C12:0) (3OAS120), EC 2.3.1.41
   Decanoyl-ACP (n-C10:0ACP) + H+ + Malonyl-[acyl-carrier protein] → 3-Oxododecanoyl-[acyl-carrier protein] + acyl carrier protein + CO2  (cytosol)
   Genes: (ERR2221131.contigs.RAST.CDS.588 or ERR2221131.contigs.RAST.CDS.2416) and ERR2221131.contigs.RAST.CDS.589

22. 3-oxoacyl-[acyl-carrier-protein] reductase (n-C12:0) (3OAR120), EC 1.1.1.100
   3-Oxododecanoyl-[acyl-carrier protein] + H+ + NADPH ⇌ (R)-3-Hydroxydodecanoyl-[acyl-carrier protein] + NADP+  (cytosol)
   Genes: ERR2221131.contigs.RAST.CDS.2751 or ERR2221131.contigs.RAST.CDS.1951 or ERR2221131.contigs.RAST.CDS.1959 or ERR2221131.contigs.RAST.CDS.2068 or ERR2221131.contigs.RAST.CDS.221 or ERR2221131.contigs.RAST.CDS.355

23. 3-hydroxyacyl-[acyl-carrier-protein] dehydratase (n-C12:0) (3HAD120), EC 4.2.1.59
   (R)-3-Hydroxydodecanoyl-[acyl-carrier protein] → H2O + trans-Dodec-2-enoyl-[acyl-carrier protein]  (cytosol)

24. enoyl-[acyl-carrier-protein] reductase (NADH) (n-C12:0) (EAR120x), EC 1.3.1.9
   H+ + NADH + trans-Dodec-2-enoyl-[acyl-carrier protein] → Dodecanoyl-ACP (n-C12:0ACP) + NAD+  (cytosol)
   Genes: ERR2221131.contigs.RAST.CDS.1122

25. 10-methyl-dodecanoyl-ACPmalonyl-[acyl-carrier-protein] C-acyltransferase (decarboxylating) (3OAS10M12), EC 2.3.1.41
   10-methyl-dodecanoyl-ACP + H+ + Malonyl-[acyl-carrier protein] → 12-methyl-3-oxo-tetra-decanoyl-ACP + acyl carrier protein + CO2  (cytosol)
   Genes: (ERR2221131.contigs.RAST.CDS.588 or ERR2221131.contigs.RAST.CDS.2416) and ERR2221131.contigs.RAST.CDS.589

26. 12-methyl-3-oxo-tetra-decanoyl-ACPNADP+ oxidoreductase (3OAR12M14), EC 1.1.1.100
   12-methyl-3-oxo-tetra-decanoyl-ACP + H+ + NADPH ⇌ 12-methyl-3-hydroxy-tetra-decanoyl-ACP + NADP+  (cytosol)
   Genes: ERR2221131.contigs.RAST.CDS.221 or ERR2221131.contigs.RAST.CDS.355 or ERR2221131.contigs.RAST.CDS.2751 or ERR2221131.contigs.RAST.CDS.1951 or ERR2221131.contigs.RAST.CDS.2068 or ERR2221131.contigs.RAST.CDS.1959

27. 12-methyl-3-hydroxy-tetra-decanoyl-ACP hydro-lyase (3HAD12M14), EC 4.2.1.59
   12-methyl-3-hydroxy-tetra-decanoyl-ACP → 12-methyl-trans-tetra-dec-2-enoyl-ACP + H2O  (cytosol)

28. 12-methyl-trans-tetra-dec-2-enoyl-ACPNAD+ oxidoreductase (A-specific) (EAR12M14x), EC 1.3.1.9
   12-methyl-trans-tetra-dec-2-enoyl-ACP + H+ + NADH → 12-methyl-tetra-decanoyl-ACP + NAD+  (cytosol)
   Genes: ERR2221131.contigs.RAST.CDS.1122

29. 12-methyl-tetra-decanoyl-ACPmalonyl-[acyl-carrier-protein] C-acyltransferase (decarboxylating) (3OAS12M14), EC 2.3.1.41
   12-methyl-tetra-decanoyl-ACP + H+ + Malonyl-[acyl-carrier protein] → 14-methyl-3-oxo-hexa-decanoyl-ACP + acyl carrier protein + CO2  (cytosol)
   Genes: ERR2221131.contigs.RAST.CDS.589 and (ERR2221131.contigs.RAST.CDS.588 or ERR2221131.contigs.RAST.CDS.2416)

30. 14-methyl-3-oxo-hexa-decanoyl-ACPNADP+ oxidoreductase (3OAR14M16), EC 1.1.1.100
   14-methyl-3-oxo-hexa-decanoyl-ACP + H+ + NADPH ⇌ 14-methyl-3-hydroxy-hexa-decanoyl-ACP + NADP+  (cytosol)
   Genes: ERR2221131.contigs.RAST.CDS.1951 or ERR2221131.contigs.RAST.CDS.2751 or ERR2221131.contigs.RAST.CDS.1959 or ERR2221131.contigs.RAST.CDS.2068 or ERR2221131.contigs.RAST.CDS.221 or ERR2221131.contigs.RAST.CDS.355

31. 14-methyl-3-hydroxy-hexa-decanoyl-ACP hydro-lyase (3HAD14M16), EC 4.2.1.59
   14-methyl-3-hydroxy-hexa-decanoyl-ACP → 14-methyl-trans-hexa-dec-2-enoyl-ACP + H2O  (cytosol)

32. 14-methyl-trans-hexa-dec-2-enoyl-ACPNAD+ oxidoreductase (A-specific) (EAR14M16x), EC 1.3.1.9
   14-methyl-trans-hexa-dec-2-enoyl-ACP + H+ + NADH → 14-methyl-hexa-decanoyl-ACP + NAD+  (cytosol)
   Genes: ERR2221131.contigs.RAST.CDS.1122

33. 11-methyl-dodecanoyl-ACPmalonyl-[acyl-carrier-protein] C-acyltransferase (decarboxylating) (3OAS11M12), EC 2.3.1.41
   11-methyl-dodecanoyl-ACP + H+ + Malonyl-[acyl-carrier protein] → 13-methyl-3-oxo-tetra-decanoyl-ACP + acyl carrier protein + CO2  (cytosol)
   Genes: ERR2221131.contigs.RAST.CDS.589 and (ERR2221131.contigs.RAST.CDS.2416 or ERR2221131.contigs.RAST.CDS.588)

34. 13-methyl-3-oxo-tetra-decanoyl-ACPNADP+ oxidoreductase (3OAR13M14), EC 1.1.1.100
   13-methyl-3-oxo-tetra-decanoyl-ACP + H+ + NADPH ⇌ 13-methyl-3-hydroxy-tetra-decanoyl-ACP + NADP+  (cytosol)
   Genes: ERR2221131.contigs.RAST.CDS.2068 or ERR2221131.contigs.RAST.CDS.1959 or ERR2221131.contigs.RAST.CDS.1951 or ERR2221131.contigs.RAST.CDS.2751 or ERR2221131.contigs.RAST.CDS.355 or ERR2221131.contigs.RAST.CDS.221

35. 13-methyl-3-hydroxy-tetra-decanoyl-ACP hydro-lyase (3HAD13M14), EC 4.2.1.59
   13-methyl-3-hydroxy-tetra-decanoyl-ACP → 13-methyl-trans-tetra-dec-2-enoyl-ACP + H2O  (cytosol)

36. 13-methyl-trans-tetra-dec-2-enoyl-ACPNAD+ oxidoreductase (A-specific) (EAR13M14x), EC 1.3.1.9
   13-methyl-trans-tetra-dec-2-enoyl-ACP + H+ + NADH → 13-methyl-tetra-decanoyl-ACP + NAD+  (cytosol)
   Genes: ERR2221131.contigs.RAST.CDS.1122

37. 13-methyl-tetra-decanoyl-ACPmalonyl-[acyl-carrier-protein] C-acyltransferase (decarboxylating) (3OAS13M14), EC 2.3.1.41
   13-methyl-tetra-decanoyl-ACP + H+ + Malonyl-[acyl-carrier protein] → 15-methyl-3-oxo-hexa-decanoyl-ACP + acyl carrier protein + CO2  (cytosol)
   Genes: (ERR2221131.contigs.RAST.CDS.2416 or ERR2221131.contigs.RAST.CDS.588) and ERR2221131.contigs.RAST.CDS.589

38. 15-methyl-3-oxo-hexa-decanoyl-ACPNADP+ oxidoreductase (3OAR15M16), EC 1.1.1.100
   15-methyl-3-oxo-hexa-decanoyl-ACP + H+ + NADPH ⇌ 15-methyl-3-hydroxy-hexa-decanoyl-ACP + NADP+  (cytosol)
   Genes: ERR2221131.contigs.RAST.CDS.2068 or ERR2221131.contigs.RAST.CDS.1959 or ERR2221131.contigs.RAST.CDS.1951 or ERR2221131.contigs.RAST.CDS.2751 or ERR2221131.contigs.RAST.CDS.221 or ERR2221131.contigs.RAST.CDS.355

39. 15-methyl-3-hydroxy-hexa-decanoyl-ACP hydro-lyase (3HAD15M16), EC 4.2.1.59
   15-methyl-3-hydroxy-hexa-decanoyl-ACP → 15-methyl-trans-hexa-dec-2-enoyl-ACP + H2O  (cytosol)

40. 15-methyl-trans-hexa-dec-2-enoyl-ACPNAD+ oxidoreductase (A-specific) (EAR15M16x), EC 1.3.1.9
   15-methyl-trans-hexa-dec-2-enoyl-ACP + H+ + NADH → 15-methyl-hexa-decanoyl-ACP + NAD+  (cytosol)
   Genes: ERR2221131.contigs.RAST.CDS.1122

41. 12-methyl-tridecanoyl-ACPmalonyl-[acyl-carrier-protein] C-acyltransferase (decarboxylating) (3OAS12M13), EC 2.3.1.41
   12-methyl-tridecanoyl-ACP + H+ + Malonyl-[acyl-carrier protein] → 14-methyl-3-oxo-pentadecanoyl-ACP + acyl carrier protein + CO2  (cytosol)
   Genes: ERR2221131.contigs.RAST.CDS.589 and (ERR2221131.contigs.RAST.CDS.588 or ERR2221131.contigs.RAST.CDS.2416)

42. 14-methyl-3-oxo-pentadecanoyl-ACPNADP+ oxidoreductase (3OAR14M15), EC 1.1.1.100
   14-methyl-3-oxo-pentadecanoyl-ACP + H+ + NADPH ⇌ 14-methyl-3-hydroxy-pentadecanoyl-ACP + NADP+  (cytosol)
   Genes: ERR2221131.contigs.RAST.CDS.1959 or ERR2221131.contigs.RAST.CDS.2068 or ERR2221131.contigs.RAST.CDS.1951 or ERR2221131.contigs.RAST.CDS.2751 or ERR2221131.contigs.RAST.CDS.221 or ERR2221131.contigs.RAST.CDS.355

43. 2-methylpropionyl-ACPmalonyl-[acyl-carrier-protein] C-acyltransferase (decarboxylating) (3OAS2M3), EC 2.3.1.41
   2-methylpropionyl-ACP,isobutyryl-ACP + H+ + Malonyl-[acyl-carrier protein] → 4-methyl-3-oxo-pentanoyl-ACP + acyl carrier protein + CO2  (cytosol)
   Genes: ERR2221131.contigs.RAST.CDS.589 and (ERR2221131.contigs.RAST.CDS.2416 or ERR2221131.contigs.RAST.CDS.588)

44. 4-methyl-3-oxo-pentanoyl-ACPNADP+ oxidoreductase (3OAR4M5), EC 1.1.1.100
   4-methyl-3-oxo-pentanoyl-ACP + H+ + NADPH ⇌ 4-methyl-3-hydroxy-pentanoyl-ACP + NADP+  (cytosol)
   Genes: ERR2221131.contigs.RAST.CDS.1959 or ERR2221131.contigs.RAST.CDS.2068 or ERR2221131.contigs.RAST.CDS.1951 or ERR2221131.contigs.RAST.CDS.2751 or ERR2221131.contigs.RAST.CDS.355 or ERR2221131.contigs.RAST.CDS.221

45. 3-methylbutanoyl-ACPmalonyl-[acyl-carrier-protein] C-acyltransferase (decarboxylating) (3OAS3M4), EC 2.3.1.41
   3-methylbutanoyl-ACP,isovaleryl-ACP + H+ + Malonyl-[acyl-carrier protein] → 5-methyl-3-oxo-hexanoyl-ACP + acyl carrier protein + CO2  (cytosol)
   Genes: (ERR2221131.contigs.RAST.CDS.588 or ERR2221131.contigs.RAST.CDS.2416) and ERR2221131.contigs.RAST.CDS.589

46. 5-methyl-3-oxo-hexanoyl-ACPNADP+ oxidoreductase (3OAR5M6), EC 1.1.1.100
   5-methyl-3-oxo-hexanoyl-ACP + H+ + NADPH ⇌ 5-methyl-3-hydroxy-hexanoyl-ACP + NADP+  (cytosol)
   Genes: ERR2221131.contigs.RAST.CDS.355 or ERR2221131.contigs.RAST.CDS.221 or ERR2221131.contigs.RAST.CDS.1959 or ERR2221131.contigs.RAST.CDS.2068 or ERR2221131.contigs.RAST.CDS.2751 or ERR2221131.contigs.RAST.CDS.1951

47. 5-methyl-3-hydroxy-hexanoyl-ACP hydro-lyase (3HAD5M6), EC 4.2.1.59
   5-methyl-3-hydroxy-hexanoyl-ACP → 5-methyl-trans-hex-2-enoyl-ACP + H2O  (cytosol)

48. 5-methyl-trans-hex-2-enoyl-ACPNAD+ oxidoreductase (A-specific) (EAR5M6x), EC 1.3.1.9
   5-methyl-trans-hex-2-enoyl-ACP + H+ + NADH → 5-methyl-hexanoyl-ACP + NAD+  (cytosol)
   Genes: ERR2221131.contigs.RAST.CDS.1122

49. 5-methyl-hexanoyl-ACPmalonyl-[acyl-carrier-protein] C-acyltransferase (decarboxylating) (3OAS5M6), EC 2.3.1.41
   5-methyl-hexanoyl-ACP + H+ + Malonyl-[acyl-carrier protein] → 7-methyl-3-oxo-octanoyl-ACP + acyl carrier protein + CO2  (cytosol)
   Genes: (ERR2221131.contigs.RAST.CDS.588 or ERR2221131.contigs.RAST.CDS.2416) and ERR2221131.contigs.RAST.CDS.589

50. 7-methyl-3-oxo-octanoyl-ACPNADP+ oxidoreductase (3OAR7M8), EC 1.1.1.100
   7-methyl-3-oxo-octanoyl-ACP + H+ + NADPH ⇌ 7-methyl-3-hydroxy-octanoyl-ACP + NADP+  (cytosol)
   Genes: ERR2221131.contigs.RAST.CDS.1951 or ERR2221131.contigs.RAST.CDS.2751 or ERR2221131.contigs.RAST.CDS.1959 or ERR2221131.contigs.RAST.CDS.2068 or ERR2221131.contigs.RAST.CDS.355 or ERR2221131.contigs.RAST.CDS.221

51. 7-methyl-3-hydroxy-octanoyl-ACP hydro-lyase (3HAD7M8), EC 4.2.1.59
   7-methyl-3-hydroxy-octanoyl-ACP → 7-methyl-trans-oct-2-enoyl-ACP + H2O  (cytosol)

52. 7-methyl-trans-oct-2-enoyl-ACPNAD+ oxidoreductase (A-specific) (EAR7M8x), EC 1.3.1.9
   7-methyl-trans-oct-2-enoyl-ACP + H+ + NADH → 7-methyl-octanoyl-ACP + NAD+  (cytosol)
   Genes: ERR2221131.contigs.RAST.CDS.1122

53. 7-methyl-octanoyl-ACPmalonyl-[acyl-carrier-protein] C-acyltransferase (decarboxylating) (3OAS7M8), EC 2.3.1.41
   7-methyl-octanoyl-ACP + H+ + Malonyl-[acyl-carrier protein] → 9-methyl-3-oxo-decanoyl-ACP + acyl carrier protein + CO2  (cytosol)
   Genes: (ERR2221131.contigs.RAST.CDS.2416 or ERR2221131.contigs.RAST.CDS.588) and ERR2221131.contigs.RAST.CDS.589

54. 9-methyl-3-oxo-decanoyl-ACPNADP+ oxidoreductase (3OAR9M10), EC 1.1.1.100
   9-methyl-3-oxo-decanoyl-ACP + H+ + NADPH ⇌ 9-methyl-3-hydroxy-decanoyl-ACP + NADP+  (cytosol)
   Genes: ERR2221131.contigs.RAST.CDS.1951 or ERR2221131.contigs.RAST.CDS.2751 or ERR2221131.contigs.RAST.CDS.1959 or ERR2221131.contigs.RAST.CDS.2068 or ERR2221131.contigs.RAST.CDS.355 or ERR2221131.contigs.RAST.CDS.221

55. 9-methyl-3-hydroxy-decanoyl-ACP hydro-lyase (3HAD9M10), EC 4.2.1.59
   9-methyl-3-hydroxy-decanoyl-ACP → 9-methyl-trans-dec-2-enoyl-ACP + H2O  (cytosol)

56. 9-methyl-trans-dec-2-enoyl-ACPNAD+ oxidoreductase (A-specific) (EAR9M10x), EC 1.3.1.9
   9-methyl-trans-dec-2-enoyl-ACP + H+ + NADH → 9-methyl-decanoyl-ACP + NAD+  (cytosol)
   Genes: ERR2221131.contigs.RAST.CDS.1122

57. 9-methyl-decanoyl-ACPmalonyl-[acyl-carrier-protein] C-acyltransferase (decarboxylating) (3OAS9M10), EC 2.3.1.41
   9-methyl-decanoyl-ACP + H+ + Malonyl-[acyl-carrier protein] → 11-methyl-3-oxo-dodecanoyl-ACP + acyl carrier protein + CO2  (cytosol)
   Genes: ERR2221131.contigs.RAST.CDS.589 and (ERR2221131.contigs.RAST.CDS.588 or ERR2221131.contigs.RAST.CDS.2416)

58. 11-methyl-3-oxo-dodecanoyl-ACPNADP+ oxidoreductase (3OAR11M12), EC 1.1.1.100
   11-methyl-3-oxo-dodecanoyl-ACP + H+ + NADPH ⇌ 11-methyl-3-hydroxy-dodecanoyl-ACP + NADP+  (cytosol)
   Genes: ERR2221131.contigs.RAST.CDS.221 or ERR2221131.contigs.RAST.CDS.355 or ERR2221131.contigs.RAST.CDS.1959 or ERR2221131.contigs.RAST.CDS.2068 or ERR2221131.contigs.RAST.CDS.2751 or ERR2221131.contigs.RAST.CDS.1951

59. 11-methyl-3-hydroxy-dodecanoyl-ACP hydro-lyase (3HAD11M12), EC 4.2.1.59
   11-methyl-3-hydroxy-dodecanoyl-ACP → 11-methyl-trans-dodec-2-enoyl-ACP + H2O  (cytosol)

60. 11-methyl-trans-dodec-2-enoyl-ACPNAD+ oxidoreductase (A-specific) (EAR11M12x), EC 1.3.1.9
   11-methyl-trans-dodec-2-enoyl-ACP + H+ + NADH → 11-methyl-dodecanoyl-ACP + NAD+  (cytosol)
   Genes: ERR2221131.contigs.RAST.CDS.1122

61. 4-methyl-3-oxo-hexanoyl-ACPmalonyl-[acyl-carrier-protein] C-acyltransferase (decarboxylating) (3OAS4M3O6), EC 2.3.1.41
   2-methylbutanoyl-ACP,2-methylbutyryl-ACP + H+ + Malonyl-[acyl-carrier protein] → 4-methyl-3-oxo-hexanoyl-ACP + acyl carrier protein + CO2  (cytosol)
   Genes: (ERR2221131.contigs.RAST.CDS.588 or ERR2221131.contigs.RAST.CDS.2416) and ERR2221131.contigs.RAST.CDS.589

62. 4-methyl-3-oxo-hexanoyl-ACPNADP+ oxidoreductase (3OAR4M6), EC 1.1.1.100
   4-methyl-3-oxo-hexanoyl-ACP + H+ + NADPH ⇌ 4-methyl-3-hydroxy-hexanoyl-ACP + NADP+  (cytosol)
   Genes: ERR2221131.contigs.RAST.CDS.221 or ERR2221131.contigs.RAST.CDS.355 or ERR2221131.contigs.RAST.CDS.1951 or ERR2221131.contigs.RAST.CDS.2751 or ERR2221131.contigs.RAST.CDS.2068 or ERR2221131.contigs.RAST.CDS.1959

63. 4-methyl-3-hydroxy-hexanoyl-ACP hydro-lyase (3HAD4M6), EC 4.2.1.59
   4-methyl-3-hydroxy-hexanoyl-ACP → 4-methyl-trans-hex-2-enoyl-ACP + H2O  (cytosol)

64. 4-methyl-trans-hex-2-enoyl-ACPNAD+ oxidoreductase (A-specific) (EAR4M6x), EC 1.3.1.9
   4-methyl-trans-hex-2-enoyl-ACP + H+ + NADH → 4-methyl-hexanoyl-ACP + NAD+  (cytosol)
   Genes: ERR2221131.contigs.RAST.CDS.1122

65. 4-methyl-hexanoyl-ACPmalonyl-[acyl-carrier-protein] C-acyltransferase (decarboxylating) (3OAS4M6), EC 2.3.1.41
   4-methyl-hexanoyl-ACP + H+ + Malonyl-[acyl-carrier protein] → 6-methyl-3-oxo-octanoyl-ACP + acyl carrier protein + CO2  (cytosol)
   Genes: ERR2221131.contigs.RAST.CDS.589 and (ERR2221131.contigs.RAST.CDS.2416 or ERR2221131.contigs.RAST.CDS.588)

66. 6-methyl-3-oxo-octanoyl-ACPNADP+ oxidoreductase (3OAR6M8), EC 1.1.1.100
   6-methyl-3-oxo-octanoyl-ACP + H+ + NADPH ⇌ 6-methyl-3-hydroxy-octanoyl-ACP + NADP+  (cytosol)
   Genes: ERR2221131.contigs.RAST.CDS.1959 or ERR2221131.contigs.RAST.CDS.2068 or ERR2221131.contigs.RAST.CDS.1951 or ERR2221131.contigs.RAST.CDS.2751 or ERR2221131.contigs.RAST.CDS.221 or ERR2221131.contigs.RAST.CDS.355

67. 6-methyl-3-hydroxy-octanoyl-ACP hydro-lyase (3HAD6M8), EC 4.2.1.59
   6-methyl-3-hydroxy-octanoyl-ACP → 6-methyl-trans-oct-2-enoyl-ACP + H2O  (cytosol)

68. 6-methyl-trans-oct-2-enoyl-ACPNAD+ oxidoreductase (A-specific) (EAR6M8x), EC 1.3.1.9
   6-methyl-trans-oct-2-enoyl-ACP + H+ + NADH → 6-methyl-octanoyl-ACP + NAD+  (cytosol)
   Genes: ERR2221131.contigs.RAST.CDS.1122

69. 6-methyl-octanoyl-ACPmalonyl-[acyl-carrier-protein] C-acyltransferase (decarboxylating) (3OAS6M8), EC 2.3.1.41
   6-methyl-octanoyl-ACP + H+ + Malonyl-[acyl-carrier protein] → 8-methyl-3-oxo-decanoyl-ACP + acyl carrier protein + CO2  (cytosol)
   Genes: ERR2221131.contigs.RAST.CDS.589 and (ERR2221131.contigs.RAST.CDS.588 or ERR2221131.contigs.RAST.CDS.2416)

70. 8-methyl-3-oxo-decanoyl-ACPNADP+ oxidoreductase (3OAR8M10), EC 1.1.1.100
   8-methyl-3-oxo-decanoyl-ACP + H+ + NADPH ⇌ 8-methyl-3-hydroxy-decanoyl-ACP + NADP+  (cytosol)
   Genes: ERR2221131.contigs.RAST.CDS.1959 or ERR2221131.contigs.RAST.CDS.2068 or ERR2221131.contigs.RAST.CDS.2751 or ERR2221131.contigs.RAST.CDS.1951 or ERR2221131.contigs.RAST.CDS.355 or ERR2221131.contigs.RAST.CDS.221

71. 8-methyl-3-hydroxy-decanoyl-ACP hydro-lyase (3HAD8M10), EC 4.2.1.59
   8-methyl-3-hydroxy-decanoyl-ACP → 8-methyl-trans-dec-2-enoyl-ACP + H2O  (cytosol)

72. 8-methyl-trans-dec-2-enoyl-ACPNAD+ oxidoreductase (A-specific) (EAR8M10x), EC 1.3.1.9
   8-methyl-trans-dec-2-enoyl-ACP + H+ + NADH → 8-methyl-decanoyl-ACP + NAD+  (cytosol)
   Genes: ERR2221131.contigs.RAST.CDS.1122

73. 8-methyl-decanoyl-ACPmalonyl-[acyl-carrier-protein] C-acyltransferase (decarboxylating) (3OAS8M10), EC 2.3.1.41
   8-methyl-decanoyl-ACP + H+ + Malonyl-[acyl-carrier protein] → 10-methyl-3-oxo-dodecanoyl-ACP + acyl carrier protein + CO2  (cytosol)
   Genes: ERR2221131.contigs.RAST.CDS.589 and (ERR2221131.contigs.RAST.CDS.588 or ERR2221131.contigs.RAST.CDS.2416)

74. 10-methyl-3-oxo-dodecanoyl-ACPNADP+ oxidoreductase (3OAR10M12), EC 1.1.1.100
   10-methyl-3-oxo-dodecanoyl-ACP + H+ + NADPH ⇌ 10-methyl-3-hydroxy-dodecanoyl-ACP + NADP+  (cytosol)
   Genes: ERR2221131.contigs.RAST.CDS.1959 or ERR2221131.contigs.RAST.CDS.2068 or ERR2221131.contigs.RAST.CDS.1951 or ERR2221131.contigs.RAST.CDS.2751 or ERR2221131.contigs.RAST.CDS.355 or ERR2221131.contigs.RAST.CDS.221

75. 10-methyl-3-hydroxy-dodecanoyl-ACP hydro-lyase (3HAD10M12), EC 4.2.1.59
   10-methyl-3-hydroxy-dodecanoyl-ACP → 10-methyl-trans-dodec-2-enoyl-ACP + H2O  (cytosol)

76. 10-methyl-trans-dodec-2-enoyl-ACPNAD+ oxidoreductase (A-specific) (EAR10M12x), EC 1.3.1.9
   10-methyl-trans-dodec-2-enoyl-ACP + H+ + NADH → 10-methyl-dodecanoyl-ACP + NAD+  (cytosol)
   Genes: ERR2221131.contigs.RAST.CDS.1122

77. 4-methyl-pentanoyl-ACPmalonyl-[acyl-carrier-protein] C-acyltransferase (decarboxylating) (3OAS4M5), EC 2.3.1.41
   4-methyl-pentanoyl-ACP + H+ + Malonyl-[acyl-carrier protein] → 6-methyl-3-oxo-heptanoyl-ACP + acyl carrier protein + CO2  (cytosol)
   Genes: ERR2221131.contigs.RAST.CDS.589 and (ERR2221131.contigs.RAST.CDS.588 or ERR2221131.contigs.RAST.CDS.2416)

78. 6-methyl-3-oxo-heptanoyl-ACPNADP+ oxidoreductase (3OAR6M7), EC 1.1.1.100
   6-methyl-3-oxo-heptanoyl-ACP + H+ + NADPH ⇌ 6-methyl-3-hydroxy-heptanoyl-ACP + NADP+  (cytosol)
   Genes: ERR2221131.contigs.RAST.CDS.221 or ERR2221131.contigs.RAST.CDS.355 or ERR2221131.contigs.RAST.CDS.2751 or ERR2221131.contigs.RAST.CDS.1951 or ERR2221131.contigs.RAST.CDS.1959 or ERR2221131.contigs.RAST.CDS.2068

79. 3-oxoacyl-[acyl-carrier-protein] synthase (n-C6:0) (3OAS60), EC 2.3.1.41
   Butyryl-ACP (n-C4:0ACP) + H+ + Malonyl-[acyl-carrier protein] → 3-Oxohexanoyl-[acyl-carrier protein] + acyl carrier protein + CO2  (cytosol)
   Genes: (ERR2221131.contigs.RAST.CDS.588 or ERR2221131.contigs.RAST.CDS.2416) and ERR2221131.contigs.RAST.CDS.589

80. 3-oxoacyl-[acyl-carrier-protein] reductase (n-C6:0) (3OAR60), EC 1.1.1.100
   3-Oxohexanoyl-[acyl-carrier protein] + H+ + NADPH ⇌ (R)-3-Hydroxyhexanoyl-[acyl-carrier protein] + NADP+  (cytosol)
   Genes: ERR2221131.contigs.RAST.CDS.355 or ERR2221131.contigs.RAST.CDS.221 or ERR2221131.contigs.RAST.CDS.2068 or ERR2221131.contigs.RAST.CDS.1959 or ERR2221131.contigs.RAST.CDS.1951 or ERR2221131.contigs.RAST.CDS.2751

81. 3-hydroxyacyl-[acyl-carrier-protein] dehydratase (n-C6:0) (3HAD60), EC 4.2.1.59
   (R)-3-Hydroxyhexanoyl-[acyl-carrier protein] → H2O + trans-Hex-2-enoyl-[acyl-carrier protein]  (cytosol)

82. enoyl-[acyl-carrier-protein] reductase (NADH) (n-C6:0) (EAR60x), EC 1.3.1.9
   H+ + NADH + trans-Hex-2-enoyl-[acyl-carrier protein] → Hexanoyl-ACP (n-C6:0ACP) + NAD+  (cytosol)
   Genes: ERR2221131.contigs.RAST.CDS.1122

83. 3-oxoacyl-[acyl-carrier-protein] synthase (n-C8:0) (3OAS80), EC 2.3.1.41
   H+ + Hexanoyl-ACP (n-C6:0ACP) + Malonyl-[acyl-carrier protein] → 3-Oxooctanoyl-[acyl-carrier protein] + acyl carrier protein + CO2  (cytosol)
   Genes: ERR2221131.contigs.RAST.CDS.589 and (ERR2221131.contigs.RAST.CDS.2416 or ERR2221131.contigs.RAST.CDS.588)

84. 3-oxoacyl-[acyl-carrier-protein] reductase (n-C8:0) (3OAR80), EC 1.1.1.100
   3-Oxooctanoyl-[acyl-carrier protein] + H+ + NADPH ⇌ (R)-3-Hydroxyoctanoyl-[acyl-carrier protein] + NADP+  (cytosol)
   Genes: ERR2221131.contigs.RAST.CDS.221 or ERR2221131.contigs.RAST.CDS.355 or ERR2221131.contigs.RAST.CDS.1951 or ERR2221131.contigs.RAST.CDS.2751 or ERR2221131.contigs.RAST.CDS.1959 or ERR2221131.contigs.RAST.CDS.2068

85. 3-hydroxyacyl-[acyl-carrier-protein] dehydratase (n-C8:0) (3HAD80), EC 4.2.1.59
   (R)-3-Hydroxyoctanoyl-[acyl-carrier protein] → H2O + trans-Oct-2-enoyl-[acyl-carrier protein]  (cytosol)

86. enoyl-[acyl-carrier-protein] reductase (NADH) (n-C8:0) (EAR80x), EC 1.3.1.9
   H+ + NADH + trans-Oct-2-enoyl-[acyl-carrier protein] → NAD+ + Octanoyl-ACP (n-C8:0ACP)  (cytosol)
   Genes: ERR2221131.contigs.RAST.CDS.1122

87. 6-methyl-heptanoyl-ACPmalonyl-[acyl-carrier-protein] C-acyltransferase (decarboxylating) (3OAS6M7), EC 2.3.1.41
   6-methyl-heptanoyl-ACP + H+ + Malonyl-[acyl-carrier protein] → 8-methyl-3-oxo-nonanoyl-ACP + acyl carrier protein + CO2  (cytosol)
   Genes: ERR2221131.contigs.RAST.CDS.589 and (ERR2221131.contigs.RAST.CDS.588 or ERR2221131.contigs.RAST.CDS.2416)

88. 8-methyl-3-oxo-nonanoyl-ACPNADP+ oxidoreductase (3OAR8M9), EC 1.1.1.100
   8-methyl-3-oxo-nonanoyl-ACP + H+ + NADPH ⇌ 8-methyl-3-hydroxy-nonanoyl-ACP + NADP+  (cytosol)
   Genes: ERR2221131.contigs.RAST.CDS.355 or ERR2221131.contigs.RAST.CDS.221 or ERR2221131.contigs.RAST.CDS.1951 or ERR2221131.contigs.RAST.CDS.2751 or ERR2221131.contigs.RAST.CDS.2068 or ERR2221131.contigs.RAST.CDS.1959

89. 8-methyl-nonanoyl-ACPmalonyl-[acyl-carrier-protein] C-acyltransferase (decarboxylating) (3OAS8M9), EC 2.3.1.41
   8-methyl-nonanoyl-ACP + H+ + Malonyl-[acyl-carrier protein] → 10-methyl-3-oxo-undecanoyl-ACP + acyl carrier protein + CO2  (cytosol)
   Genes: (ERR2221131.contigs.RAST.CDS.588 or ERR2221131.contigs.RAST.CDS.2416) and ERR2221131.contigs.RAST.CDS.589

90. 10-methyl-3-oxo-undecanoyl-ACPNADP+ oxidoreductase (3OAR10M11), EC 1.1.1.100
   10-methyl-3-oxo-undecanoyl-ACP + H+ + NADPH ⇌ 10-methyl-3-hydroxy-undecanoyl-ACP + NADP+  (cytosol)
   Genes: ERR2221131.contigs.RAST.CDS.355 or ERR2221131.contigs.RAST.CDS.221 or ERR2221131.contigs.RAST.CDS.2068 or ERR2221131.contigs.RAST.CDS.1959 or ERR2221131.contigs.RAST.CDS.1951 or ERR2221131.contigs.RAST.CDS.2751

91. beta-ketoacyl-ACP synthase (KAS14), EC 2.3.1.41
   Acetyl-ACP + H+ + Malonyl-[acyl-carrier protein] → acyl carrier protein + Acetoacetyl-ACP + CO2  (cytosol)
   Genes: (ERR2221131.contigs.RAST.CDS.588 or ERR2221131.contigs.RAST.CDS.2416) and ERR2221131.contigs.RAST.CDS.589

92. 3-oxoacyl-[acyl-carrier-protein] reductase (n-C4:0) (3OAR40), EC 1.1.1.100
   Acetoacetyl-ACP + H+ + NADPH ⇌ (3R)-3-Hydroxyacyl-[acyl-carrier protein] + NADP+  (cytosol)
   Genes: ERR2221131.contigs.RAST.CDS.355 or ERR2221131.contigs.RAST.CDS.221 or ERR2221131.contigs.RAST.CDS.1959 or ERR2221131.contigs.RAST.CDS.2068 or ERR2221131.contigs.RAST.CDS.2751 or ERR2221131.contigs.RAST.CDS.1951

93. 3-hydroxyacyl-[acyl-carrier-protein] dehydratase (n-C4:0) (3HAD40), EC 4.2.1.59
   (3R)-3-Hydroxyacyl-[acyl-carrier protein] → But-2-enoyl-[acyl-carrier protein] + H2O  (cytosol)

94. enoyl-[acyl-carrier-protein] reductase (NADH) (n-C4:0) (EAR40x), EC 1.3.1.9
   But-2-enoyl-[acyl-carrier protein] + H+ + NADH → Butyryl-ACP (n-C4:0ACP) + NAD+  (cytosol)
   Genes: ERR2221131.contigs.RAST.CDS.1122

95. 12-methyl-trans-tridec-2-enoyl-ACPNAD+ oxidoreductase (A-specific) (EAR12M13x), EC 1.3.1.9
   12-methyl-trans-tridec-2-enoyl-ACP + H+ + NADH → 12-methyl-tridecanoyl-ACP + NAD+  (cytosol)
   Genes: ERR2221131.contigs.RAST.CDS.1122

96. 14-methyl-trans-pentadec-2-enoyl-ACPNAD+ oxidoreductase (A-specific) (EAR14M15x), EC 1.3.1.9
   14-methyl-trans-pentadec-2-enoyl-ACP + H+ + NADH → 14-methyl-pentadecanoyl-ACP + NAD+  (cytosol)
   Genes: ERR2221131.contigs.RAST.CDS.1122

97. 4-methyl-trans-pent-2-enoyl-ACPNAD+ oxidoreductase (A-specific) (EAR4M5x), EC 1.3.1.9
   4-methyl-trans-pent-2-enoyl-ACP + H+ + NADH → 4-methyl-pentanoyl-ACP + NAD+  (cytosol)
   Genes: ERR2221131.contigs.RAST.CDS.1122

98. 6-methyl-trans-hept-2-enoyl-ACPNAD+ oxidoreductase (A-specific) (EAR6M7x), EC 1.3.1.9
   6-methyl-trans-hept-2-enoyl-ACP + H+ + NADH → 6-methyl-heptanoyl-ACP + NAD+  (cytosol)
   Genes: ERR2221131.contigs.RAST.CDS.1122

99. 8-methyl-trans-non-2-enoyl-ACPNAD+ oxidoreductase (A-specific) (EAR8M9x), EC 1.3.1.9
   8-methyl-trans-non-2-enoyl-ACP + H+ + NADH → 8-methyl-nonanoyl-ACP + NAD+  (cytosol)
   Genes: ERR2221131.contigs.RAST.CDS.1122

100. 3-hydroxyacyl-CoA ((R)-3-hydroxybutanoyl-CoA) (ECOAH1R), EC 4.2.1.55
   (R)-3-hydroxybutanoyl-CoA(4-) ⇌ crotonoyl-CoA(4-) + H2O  (cytosol)
   Genes: ERR2221131.contigs.RAST.CDS.1636

101. 2-Methylprop-2-enoyl-CoA (2-Methylbut-2-enoyl-CoA) (ECOAH9), EC 4.2.1.17
   2-methylcrotonoyl-CoA(4-) + H2O ⇌ (2S,3S)-3-hydroxy-2-methylbutanoyl-CoA(4-)  (cytosol)
   Genes: ERR2221131.contigs.RAST.CDS.2607

102. 3-hydroxyacyl-CoA dehydrogenase (2-Methylacetoacetyl-CoA) (HACD9), EC 1.1.1.35
   (2S,3S)-3-hydroxy-2-methylbutanoyl-CoA(4-) + NAD+ ⇌ 2-methylacetoacetyl-CoA(4-) + H+ + NADH  (cytosol)
   Genes: ERR2221131.contigs.RAST.CDS.2607 and (ERR2221131.contigs.RAST.CDS.2607 or ERR2221131.contigs.RAST.CDS.140 or ERR2221131.contigs.RAST.CDS.1635 or ERR2221131.contigs.RAST.CDS.949)

103. Fatty-Acid- Coenzyme A Ligase (Tetradecanoate) (FACOAL140i), EC 6.2.1.3
   ATP + CoA + tetradecanoate (n-C14:0) → AMP + Diphosphate + Tetradecanoyl-CoA (n-C14:0CoA)  (cytosol)
   Genes: ERR2221131.contigs.RAST.CDS.2637 or ERR2221131.contigs.RAST.CDS.2509 or ERR2221131.contigs.RAST.CDS.2311 or ERR2221131.contigs.RAST.CDS.2609

104. C160 Fatty Acid Activation (FACOAL160i), EC 6.2.1.3
   ATP + CoA + Hexadecanoate (n-C16:0) → AMP + Palmitoyl-CoA (n-C16:0CoA) + Diphosphate  (cytosol)
   Genes: ERR2221131.contigs.RAST.CDS.2637 or ERR2221131.contigs.RAST.CDS.2311 or ERR2221131.contigs.RAST.CDS.2509 or ERR2221131.contigs.RAST.CDS.2609

105. Fatty-Acid- Coenzyme A Ligase (Hexadecenoate) (FACOAL161)
   ATP + CoA + Hexadecenoate (n-C16:1) ⇌ AMP + Hexadecenoyl-CoA (n-C16:1CoA) + Diphosphate  (cytosol)
   Genes: ERR2221131.contigs.RAST.CDS.2637 or ERR2221131.contigs.RAST.CDS.2509 or ERR2221131.contigs.RAST.CDS.2311 or ERR2221131.contigs.RAST.CDS.2609

106. C180 Fatty Acid Activation (FACOAL180i), EC 6.2.1.3
   ATP + CoA + octadecanoate (n-C18:0) → AMP + Diphosphate + Stearoyl-CoA (n-C18:0CoA)  (cytosol)
   Genes: ERR2221131.contigs.RAST.CDS.2311 or ERR2221131.contigs.RAST.CDS.2637 or ERR2221131.contigs.RAST.CDS.2509 or ERR2221131.contigs.RAST.CDS.2609

107. C181 Fatty Acid Activation (FACOAL181i), EC 6.2.1.3
   ATP + CoA + octadecenoate (n-C18:1) → AMP + Octadecenoyl-CoA (n-C18:1CoA) + Diphosphate  (cytosol)
   Genes: ERR2221131.contigs.RAST.CDS.2509 or ERR2221131.contigs.RAST.CDS.2637 or ERR2221131.contigs.RAST.CDS.2311 or ERR2221131.contigs.RAST.CDS.2609

108. fatty-acid--CoA ligase (ANTEISO15) (FACOALAI15), EC 6.2.1.3
   ATP + CoA + Fatty acid (Anteiso-C15:0) ⇌ fa4coa,Anteiso-C15:0 CoA Anteisopentadecanoyl-CoA + AMP + Diphosphate  (cytosol)
   Genes: ERR2221131.contigs.RAST.CDS.2609 or ERR2221131.contigs.RAST.CDS.2637 or ERR2221131.contigs.RAST.CDS.2311 or ERR2221131.contigs.RAST.CDS.2509

109. fatty-acid--CoA ligase (ANTEISO17) (FACOALAI17), EC 6.2.1.3
   ATP + CoA + Fatty acid (Anteiso-C17:0) ⇌ fa12coa,Anteiso-C17:0 CoA Anteisoheptadecanoyl-CoA + AMP + Diphosphate  (cytosol)
   Genes: ERR2221131.contigs.RAST.CDS.2311 or ERR2221131.contigs.RAST.CDS.2637 or ERR2221131.contigs.RAST.CDS.2509 or ERR2221131.contigs.RAST.CDS.2609

110. fatty-acid--CoA ligase (ISO14) (FACOALI14), EC 6.2.1.3
   ATP + CoA + Fatty acid (Iso-C14:0) ⇌ AMP + fa1coa,Iso-C14:0 CoA Isotetradecanoyl-CoA + Diphosphate  (cytosol)
   Genes: ERR2221131.contigs.RAST.CDS.2637 or ERR2221131.contigs.RAST.CDS.2311 or ERR2221131.contigs.RAST.CDS.2509 or ERR2221131.contigs.RAST.CDS.2609

111. fatty-acid--CoA ligase (ISO15) (FACOALI15), EC 6.2.1.3
   ATP + CoA + Fatty acid (Iso-C15:0) ⇌ AMP + fa3coa,Iso-C15:0 CoA Isopentadecanoyl-CoA + Diphosphate  (cytosol)
   Genes: ERR2221131.contigs.RAST.CDS.2509 or ERR2221131.contigs.RAST.CDS.2637 or ERR2221131.contigs.RAST.CDS.2311 or ERR2221131.contigs.RAST.CDS.2609

112. fatty-acid--CoA ligase (ISO16) (FACOALI16), EC 6.2.1.3
   ATP + CoA + Fatty acid (iso-C16:0) ⇌ AMP + fa6coa,Iso-C16:0 CoA Isohexadecanoyl-CoA + Diphosphate  (cytosol)
   Genes: ERR2221131.contigs.RAST.CDS.2637 or ERR2221131.contigs.RAST.CDS.2509 or ERR2221131.contigs.RAST.CDS.2311 or ERR2221131.contigs.RAST.CDS.2609

113. fatty-acid--CoA ligase (ISO17) (FACOALI17), EC 6.2.1.3
   ATP + CoA + Fatty acid (Iso-C17:0) ⇌ AMP + fa11coa, Iso-C17:0 CoA Isoheptadecanoyl-CoA + Diphosphate  (cytosol)
   Genes: ERR2221131.contigs.RAST.CDS.2509 or ERR2221131.contigs.RAST.CDS.2637 or ERR2221131.contigs.RAST.CDS.2311 or ERR2221131.contigs.RAST.CDS.2609

114. 3-hydroxyacyl-CoA dehydrogenase (acetoacetyl-CoA) (HACD1), EC 1.1.1.35
   Acetoacetyl-CoA + H+ + NADH ⇌ (S)-3-hydroxybutanoyl-CoA(4-) + NAD+  (cytosol)
   Genes: (ERR2221131.contigs.RAST.CDS.949 or ERR2221131.contigs.RAST.CDS.1635 or ERR2221131.contigs.RAST.CDS.140 or ERR2221131.contigs.RAST.CDS.2607) and ERR2221131.contigs.RAST.CDS.2607

115. 3-hydroxyacyl-CoA dehydrogenase (3-oxohexanoyl-CoA) (HACD2), EC 1.1.1.35
   3-Oxohexanoyl-CoA + H+ + NADH ⇌ (S)-3-Hydroxyhexanoyl-CoA + NAD+  (cytosol)
   Genes: ERR2221131.contigs.RAST.CDS.2607 and (ERR2221131.contigs.RAST.CDS.949 or ERR2221131.contigs.RAST.CDS.1635 or ERR2221131.contigs.RAST.CDS.140 or ERR2221131.contigs.RAST.CDS.2607)

116. 3-hydroxyacyl-CoA dehydrogenase (3-oxooctanoyl-CoA) (HACD3), EC 1.1.1.35
   3-Oxooctanoyl-CoA + H+ + NADH ⇌ (S)-3-Hydroxyoctanoyl-CoA + NAD+  (cytosol)
   Genes: (ERR2221131.contigs.RAST.CDS.1635 or ERR2221131.contigs.RAST.CDS.140 or ERR2221131.contigs.RAST.CDS.949 or ERR2221131.contigs.RAST.CDS.2607) and ERR2221131.contigs.RAST.CDS.2607

117. 3-hydroxyacyl-CoA dehydrogenase (3-oxodecanoyl-CoA) (HACD4), EC 1.1.1.35
   3-Oxodecanoyl-CoA + H+ + NADH ⇌ (S)-3-Hydroxydecanoyl-CoA + NAD+  (cytosol)
   Genes: ERR2221131.contigs.RAST.CDS.2607 and (ERR2221131.contigs.RAST.CDS.140 or ERR2221131.contigs.RAST.CDS.1635 or ERR2221131.contigs.RAST.CDS.949 or ERR2221131.contigs.RAST.CDS.2607)

118. 3-hydroxyacyl-CoA dehydrogenase (3-oxododecanoyl-CoA) (HACD5), EC 1.1.1.35
   3-Oxododecanoyl-CoA + H+ + NADH ⇌ (S)-3-Hydroxydodecanoyl-CoA + NAD+  (cytosol)
   Genes: ERR2221131.contigs.RAST.CDS.2607 and (ERR2221131.contigs.RAST.CDS.2607 or ERR2221131.contigs.RAST.CDS.1635 or ERR2221131.contigs.RAST.CDS.140 or ERR2221131.contigs.RAST.CDS.949)

119. 3-hydroxyacyl-CoA dehydrogenase (3-oxotetradecanoyl-CoA) (HACD6), EC 1.1.1.35
   3-Oxotetradecanoyl-CoA + H+ + NADH ⇌ (S)-3-Hydroxytetradecanoyl-CoA + NAD+  (cytosol)
   Genes: (ERR2221131.contigs.RAST.CDS.949 or ERR2221131.contigs.RAST.CDS.1635 or ERR2221131.contigs.RAST.CDS.140 or ERR2221131.contigs.RAST.CDS.2607) and ERR2221131.contigs.RAST.CDS.2607

120. 3-hydroxyacyl-CoA dehydrogenase (3-oxohexadecanoyl-CoA) (HACD7), EC 1.1.1.35
   3-oxopalmitoyl-CoA(4-) + H+ + NADH ⇌ (S)-3-Hydroxyhexadecanoyl-CoA + NAD+  (cytosol)
   Genes: (ERR2221131.contigs.RAST.CDS.2607 or ERR2221131.contigs.RAST.CDS.949 or ERR2221131.contigs.RAST.CDS.1635 or ERR2221131.contigs.RAST.CDS.140) and ERR2221131.contigs.RAST.CDS.2607

121. 3-hydroxyadipyl-CoA dehydrogenase (NADH) (HADPCOADH3), EC 1.1.1.35
   (3S)-3-Hydroxyadipyl-CoA + NAD+ → H+ + NADH + 3-Oxoadipyl-CoA  (cytosol)
   Genes: ERR2221131.contigs.RAST.CDS.2607 and (ERR2221131.contigs.RAST.CDS.1635 or ERR2221131.contigs.RAST.CDS.949 or ERR2221131.contigs.RAST.CDS.140 or ERR2221131.contigs.RAST.CDS.2607)